3',5'-cyclic AMP degradation in Eolophus roseicapilla

Class: Purine metabolism. Proteins placed by automatic annotation (unreviewed entries).

Other members. Genes: Pde8a (EOLROS_R05946, A0A851X7V8)
